Organism: Populus trichocarpa
Source: PlantGSEA

Genes (5):
Potri.001G364000 Potri.001G365500 Potri.013G109500 Potri.015G147000 Potri.005G099700

Gene set: KEGG_SERINE_O-ACETYLTRANSFERASE
serine O-acetyltransferase
